Organism: Triticum turgidum
Source: MapMan bin assignment (PLAZA 5.0)

Genes assigned to this bin (2):
- TRITD3Av1G053110
- TRITD3Bv1G063430

MapMan bin: Protein modification > glycosylation > N-linked glycosylation > dolichol-phosphate-linked oligosaccharide precursor assembly > alpha-1,2-mannosyltransferase (ALG9)
Identifier: 18.1.1.4.8
Parent bin: Protein modification > glycosylation > N-linked glycosylation > dolichol-phosphate-linked oligosaccharide precursor assembly
